# Cytoskeleton organisation > actin and tubulin folding > post-CCT Tubulin folding pathway > TFC tubulin folding cofactors

Organism: Setaria viridis
Source: MapMan bin assignment (PLAZA 5.0)

Cytoskeleton organisation > actin and tubulin folding > post-CCT Tubulin folding pathway > TFC tubulin folding cofactors > cofactor (TFC-A) (2):
- LOC117841561 (tubulin-folding cofactor A)
- LOC117866174 (tubulin-folding cofactor A)

Cytoskeleton organisation > actin and tubulin folding > post-CCT Tubulin folding pathway > TFC tubulin folding cofactors > cofactor (TFC-B) (1):
LOC117849856

Cytoskeleton organisation > actin and tubulin folding > post-CCT Tubulin folding pathway > TFC tubulin folding cofactors > cofactor (TFC-C) (2):
- LOC117857786 (tubulin-folding cofactor C)
- LOC117866527 (tubulin-folding cofactor C)

Cytoskeleton organisation > actin and tubulin folding > post-CCT Tubulin folding pathway > TFC tubulin folding cofactors > cofactor (TFC-D) (1):
LOC117839210

Cytoskeleton organisation > actin and tubulin folding > post-CCT Tubulin folding pathway > TFC tubulin folding cofactors > cofactor (TFC-E) (1):
LOC117848805

Identifier: 20.3.3.1
Parent bin: Cytoskeleton organisation > actin and tubulin folding > post-CCT Tubulin folding pathway
Child terms with annotated genes: Cytoskeleton organisation > actin and tubulin folding > post-CCT Tubulin folding pathway > TFC tubulin folding cofactors > cofactor (TFC-A) (2); Cytoskeleton organisation > actin and tubulin folding > post-CCT Tubulin folding pathway > TFC tubulin folding cofactors > cofactor (TFC-B) (1); Cytoskeleton organisation > actin and tubulin folding > post-CCT Tubulin folding pathway > TFC tubulin folding cofactors > cofactor (TFC-C) (2); Cytoskeleton organisation > actin and tubulin folding > post-CCT Tubulin folding pathway > TFC tubulin folding cofactors > cofactor (TFC-D) (1); Cytoskeleton organisation > actin and tubulin folding > post-CCT Tubulin folding pathway > TFC tubulin folding cofactors > cofactor (TFC-E) (1)
